Guanine degradation in Mycolicibacterium aurum

Class: Purine metabolism. Proteins placed by automatic annotation (unreviewed entries).

Other members. Genes: guaD_1 (NCTC10437_00474, A0A448IFU6)
